Urea degradation in Pseudomonas laurentiana

Class: Nitrogen metabolism. Proteins placed by automatic annotation (unreviewed entries).

Sub-pathway: CO(2) and NH(3) from urea (urease route)
Step 1 of 1: urease (EC 3.5.1.5). Genes: ureB (G3O07_03460, A0A6I5RMJ7), ureA (G3O07_03455, A0A6I5RMQ8), ureC (G3O07_03465, A0A6I5RMW2)
  urea + 2 H2O + H(+) = hydrogencarbonate + 2 NH4(+) [RHEA:20557]
